# Protein homeostasis > protein quality control

Organism: Solanum lycopersicum
Source: MapMan bin assignment (PLAZA 5.0)

Protein homeostasis > protein quality control > ER Quality Control (ERQC) machinery (19):
LOC101256620, LOC101252027, LOC101256095, LOC543872, CNX61.0, LOC101262304, LOC101247033, LOC101245041, LOC101246093, LOC101248677, LOC101262769, LOC101252901, LOC101255159, LOC101246562, LOC101261804, LOC101246787, LOC101265903, LOC101266200, LOC101257158

Protein homeostasis > protein quality control > ribosome-associated chaperone activities (9):
- BTF3 (BTF3-like transcription factor)
- LOC101252667 (nascent polypeptide-associated complex subunit alpha-like protein 2)
- Solyc06g050640.1
- LOC101251235 (nascent polypeptide-associated complex subunit alpha-like protein 1)
- Solyc01g096700.4
- LOC101260092 (nascent polypeptide-associated complex subunit alpha-like protein 1)
- Solyc09g010330.4
- LOC101256665 (DNAJ protein JJJ1 homolog)
- LOC101268858 (DNAJ protein JJJ1 homolog)

Protein homeostasis > protein quality control > mitochondrial Hsp70 chaperone system (6):
LOC101265457 LOC101267273 LOC101244620 LOC101266394 LOC101262659 Solyc01g081330.3

Protein homeostasis > protein quality control > plastidial Hsp70 chaperone system (7):
- LOC101265681 (stromal 70 kDa heat shock-related protein, chloroplastic)
- LOC101268084 (uncharacterized LOC101268084)
- LOC101256931 (uncharacterized LOC101256931)
- LOC101249164 (uncharacterized LOC101249164)
- LOC101246094 (chaperone protein dnaJ A7A, chloroplastic-like)
- Solyc11g013390.3
- HSP70 (heat shock protein 70)

Protein homeostasis > protein quality control > cytosolic  Hsp70 chaperone system (29):
LOC101259708 LOC101267811 LOC101246459 LOC101255291 Hsc70.2 LOC101255240 Solyc10g085290.3 LOC101248309 Solyc05g050820.3 Solyc06g007240.4 Solyc11g066060.3 LOC101245533 LOC101255164 LOC101252869 t19-8 LOC101258610 LOC101251613 Hsc70.1 LOC101253115 LOC101255185 LOC101262751 hsc70.3 LOC101248484 LOC101248585 LOC101247151
LOC101248245 LOC101262478 LOC101264896 LOC101252207

Protein homeostasis > protein quality control > Hsp90 chaperone system (13):
SGT1-1, LOC101260189, LOC101265819, HSP90, LOC101254814, DDTFR8, Solyc05g010670.3, Hsp90-1, LOC101249490, LOC101255970, LOC101264183, Solyc06g036420.3, HSC80

Protein homeostasis > protein quality control > Hsp60 chaperone system (14):
- LOC101246758 (10 kDa chaperonin 1, chloroplastic)
- Cpn21 (chaperonin 21 precursor)
- LOC101259035 (ruBisCO large subunit-binding protein subunit beta, chloroplastic)
- LOC101263320 (chaperonin CPN60-2, mitochondrial)
- LOC101244957 (chaperonin)
- LOC101250927 (chaperonin CPN60-2, mitochondrial)
- Solyc05g010240.4
- Solyc07g008800.4
- LOC101259113 (chaperonin 60 subunit alpha 2, chloroplastic)
- LOC101265242 (ruBisCO large subunit-binding protein subunit alpha, chloroplastic)
- LOC101265626 (chaperonin CPN60-like 2, mitochondrial)
- LOC101266598 (ruBisCO large subunit-binding protein subunit alpha)
- LOC101253117 (ruBisCO large subunit-binding protein subunit beta, chloroplastic)
- Solyc12g009250.3

Protein homeostasis > protein quality control > smallHsp holdase chaperone activities (17):
- HSP17.8 (17.8 kDa class I heat shock protein)
- LOC101268271 (15.7 kDa heat shock protein, peroxisomal)
- Solyc08g078700.2
- LOC101256444 (15.4 kDa class V heat shock protein)
- HSP17-6 (heat shock protein HSP 17-6)
- Solyc06g076540.1
- LOC101254946 (22.7 kDa class IV heat shock protein-like)
- Solyc08g062437.1
- LOC101254323 (14.7 kDa heat shock protein)
- Hsp20.0 (class I small heat shock protein)
- HSP17.4 (cytosolic class II small heat shock protein HCT2)
- Solyc09g015020.1
- er-sHSP (small heat shock protein)
- Solyc07g064020.4
- HSP21.5A (heat shock protein)
- LOC101248279 (17.4 kDa class III heat shock protein)
- HSP21 (heat shock protein)

Identifier: 19.1
Parent bin: Protein homeostasis
Child terms with annotated genes: Protein homeostasis > protein quality control > ER Quality Control (ERQC) machinery (19); Protein homeostasis > protein quality control > ribosome-associated chaperone activities (9); Protein homeostasis > protein quality control > mitochondrial Hsp70 chaperone system (6); Protein homeostasis > protein quality control > plastidial Hsp70 chaperone system (7); Protein homeostasis > protein quality control > cytosolic  Hsp70 chaperone system (29); Protein homeostasis > protein quality control > Hsp90 chaperone system (13); Protein homeostasis > protein quality control > Hsp60 chaperone system (14); Protein homeostasis > protein quality control > smallHsp holdase chaperone activities (17)
